Vesicle trafficking > post-Golgi trafficking > clathrin coated vesicle (CCV) machinery > AP-2 cargo adaptor complex
Setaria italica, MapMan bin assignment (PLAZA 5.0)

Identifier: 22.3.1.3
Parent bin: Vesicle trafficking > post-Golgi trafficking > clathrin coated vesicle (CCV) machinery
Child terms with annotated genes: Vesicle trafficking > post-Golgi trafficking > clathrin coated vesicle (CCV) machinery > AP-2 cargo adaptor complex > large subunit alpha (AP2A) (1); Vesicle trafficking > post-Golgi trafficking > clathrin coated vesicle (CCV) machinery > AP-2 cargo adaptor complex > large subunit beta (AP1/2B) (1); Vesicle trafficking > post-Golgi trafficking > clathrin coated vesicle (CCV) machinery > AP-2 cargo adaptor complex > medium subunit mu (AP2M) (1); Vesicle trafficking > post-Golgi trafficking > clathrin coated vesicle (CCV) machinery > AP-2 cargo adaptor complex > small subunit sigma (AP2S) (2)

Vesicle trafficking > post-Golgi trafficking > clathrin coated vesicle (CCV) machinery > AP-2 cargo adaptor complex > large subunit alpha (AP2A) (1):
- Seita.9G570600

Vesicle trafficking > post-Golgi trafficking > clathrin coated vesicle (CCV) machinery > AP-2 cargo adaptor complex > large subunit beta (AP1/2B) (1):
Seita.9G401000

Vesicle trafficking > post-Golgi trafficking > clathrin coated vesicle (CCV) machinery > AP-2 cargo adaptor complex > medium subunit mu (AP2M) (1):
- Seita.1G279000

Vesicle trafficking > post-Golgi trafficking > clathrin coated vesicle (CCV) machinery > AP-2 cargo adaptor complex > small subunit sigma (AP2S) (2):
- Seita.3G098000
- Seita.8G080300
